Organism: Marinobacter excellens LAMA 842. Proteins placed by automatic annotation (unreviewed entries).

Member: enoyl-[acyl-carrier-protein] reductase (NADH) (EC 1.3.1.9). Genes: J122_740 (A0A137SHE9)
  a 2,3-saturated acyl-[ACP] + NAD(+) = a (2E)-enoyl-[ACP] + NADH + H(+) [RHEA:10240]
Member: beta-ketoacyl-[acyl-carrier-protein] synthase III (EC 2.3.1.180). Genes: fabH (J122_3600, A0A137S3A8)
  malonyl-[ACP] + acetyl-CoA + H(+) = 3-oxobutanoyl-[ACP] + CO2 + CoA [RHEA:12080]
Member: 3-hydroxyacyl-[acyl-carrier-protein] dehydratase (EC 4.2.1.59). Genes: J122_2992 (A0A137S6P0)
  a (3R)-hydroxyacyl-[ACP] = a (2E)-enoyl-[ACP] + H2O [RHEA:13097]
Member: 3-oxoacyl-[acyl-carrier-protein] reductase (EC 1.1.1.100). Genes: J122_1857 (A0A137SD59)
  a (3R)-hydroxyacyl-[ACP] + NADP(+) = a 3-oxoacyl-[ACP] + NADPH + H(+) [RHEA:17397]
Member: beta-ketoacyl-[acyl-carrier-protein] synthase I (EC 2.3.1.41). Genes: J122_2993 (A0A137S6P9)
  a fatty acyl-[ACP] + malonyl-[ACP] + H(+) = a 3-oxoacyl-[ACP] + holo-[ACP] + CO2 [RHEA:22836]
  (3Z)-decenoyl-[ACP] + malonyl-[ACP] + H(+) = 3-oxo-(5Z)-dodecenoyl-[ACP] + holo-[ACP] + CO2 [RHEA:54940]
Member: beta-ketoacyl-[acyl-carrier-protein] synthase I (EC 2.3.1.41); beta-ketoacyl-[acyl-carrier-protein] synthase II (EC 2.3.1.179). Genes: J122_1859 (A0A137SD52)
  a fatty acyl-[ACP] + malonyl-[ACP] + H(+) = a 3-oxoacyl-[ACP] + holo-[ACP] + CO2 [RHEA:22836]
  (9Z)-hexadecenoyl-[ACP] + malonyl-[ACP] + H(+) = 3-oxo-(11Z)-octadecenoyl-[ACP] + holo-[ACP] + CO2 [RHEA:55040]
Other members. Genes: acpP (J122_1858, A0A137SD18), J122_177 (A0A137SI79)

Pathway: fatty acid biosynthesis (lipid metabolism) in Marinobacter excellens LAMA 842.
